Organism: Zea mays NC350
Source: MaizeGDB_E2P2_NC350 E2P2 pathway table (computationally predicted pathway/genome database)

Steps:
1. a long-chain fatty acyl-CoA + 2 NADPH + 2 H+ => a long-chain fatty alcohol + coenzyme A + 2 NADP+ (EC 1.2.1.84)
   enzyme: alcohol-forming fatty acyl-CoA reductase (NADPH), encoded by Zm00036ab040420, Zm00036ab040430, Zm00036ab115440, Zm00036ab181730, Zm00036ab206720, Zm00036ab317780, Zm00036ab413760
2. a long-chain fatty acyl-CoA + a long-chain fatty alcohol => coenzyme A + a long-chain alcohol--long-chain acyl wax ester (EC 2.3.1.75)
   enzyme: long-chain-alcohol O-fatty-acyltransferase, encoded by Zm00036ab082840, Zm00036ab089620, Zm00036ab160770, Zm00036ab162470, Zm00036ab304430, Zm00036ab415180, Zm00036ab437780

Genes (14): Zm00036ab040420, Zm00036ab040430, Zm00036ab115440, Zm00036ab181730, Zm00036ab206720, Zm00036ab317780, Zm00036ab413760, Zm00036ab082840, Zm00036ab089620, Zm00036ab160770, Zm00036ab162470, Zm00036ab304430, Zm00036ab415180, Zm00036ab437780

Pathway name: wax esters biosynthesis I

Identifier: PWY-5884
Synonyms: jojoba wax biosynthesis; liquid seed wax biosynthesis
Pathway class: Fatty Acid and Lipid Biosynthesis
Evidence in the reference record: computational

Summary (from the reference record of this pathway):
Seeds of jojoba, a desert shrub contain an unique lipid or esters of very long-chain fatty acids (18:1, 20:1, 22:1) and long-chain alcohols. It is unique among higher plants in that the seed that has storage lipids in the form of liquid wax [PMID 10712527]. The waxes are produced in developing embryos during seed formation. The commercial interest in cultivating this plant for industrial and pharmaceutical use of its wax has lead to the identification of the biosynthetic pathways and some genes have been cloned. Transgenic technology has enabled the engineering of these genes into other plants with promising results. Several U.S patents exists for the enzymes of this pathway given their potential use in industry [PMID 8742713]. This pathway is carried forward by a alcohol forming FAR (fatty acyl-CoA reductase) that is part of the integral membrane, they carry out the reduction of fatty acyl-CoA to a fatty alcohol by a four-electron transfer [PMID 10712526]. NADH or NADPH are used as cofactors, the reaction proceeds through an aldehyde that is not released. These enzymes are distinct from other soluble FAR's that carry out the reduction in a two step electron transfer yielding an aldehyde and a second step is involved in the formation of an alcohol. Jojoba wax synthase shares protein sequence identity with seven Arabidopsis genes, though none have been isolated yet. Co-expression of the enzyme complement of jojoba KCS, FAR and WS in transgenic Arabidopsis plants resulted in the production of large amounts of wax in the seeds. Wax monoester production in mammals seems to be carried out by enzymes that do not have similarities with the plant wax synthases described in this pathway based on the cloning and characterization of wax synthase from mouse preputial glands [PMID 15220349].
